Protoporphyrin-IX biosynthesis in Nitrosomonas supralitoralis

Class: Porphyrin-containing compound metabolism. Proteins placed by automatic annotation (unreviewed entries).

Sub-pathway: 5-aminolevulinate from L-glutamyl-tRNA(Glu)
Step 1 of 2: glutamyl-tRNA reductase (EC 1.2.1.70). Genes: hemA (C7H79_08855, A0A2P7NV23)
  (S)-4-amino-5-oxopentanoate + tRNA(Glu) + NADP(+) = L-glutamyl-tRNA(Glu) + NADPH + H(+) [RHEA:12344]
Step 2 of 2: glutamate-1-semialdehyde 2,1-aminomutase (EC 5.4.3.8). Genes: hemL (C7H79_01485, A0A2P7NZ29)
  (S)-4-amino-5-oxopentanoate = 5-aminolevulinate [RHEA:14265]

Sub-pathway: coproporphyrinogen-III from 5-aminolevulinate
Step 1 of 4: porphobilinogen synthase (EC 4.2.1.24). Genes: C7H79_04970 (A0A2P7NX43)
  2 5-aminolevulinate = porphobilinogen + 2 H2O + H(+) [RHEA:24064]
Step 2 of 4: hydroxymethylbilane synthase (EC 2.5.1.61). Genes: hemC (C7H79_06810, A0A2P7NW68)
  4 porphobilinogen + H2O = hydroxymethylbilane + 4 NH4(+) [RHEA:13185]
Step 3 of 4: uroporphyrinogen-III synthase (EC 4.2.1.75). Genes: C7H79_06805 (A0A2P7NW64)
  hydroxymethylbilane = uroporphyrinogen III + H2O [RHEA:18965]
Step 4 of 4: uroporphyrinogen decarboxylase (EC 4.1.1.37). Genes: hemE (C7H79_04120, A0A2P7NXM8)
  uroporphyrinogen III + 4 H(+) = coproporphyrinogen III + 4 CO2 [RHEA:19865]

Sub-pathway: protoporphyrinogen-IX from coproporphyrinogen-III (O2 route)
Step 1 of 1: coproporphyrinogen oxidase (EC 1.3.3.3). Genes: hemF (C7H79_02950, A0A2P7NY04)
  coproporphyrinogen III + O2 + 2 H(+) = protoporphyrinogen IX + 2 CO2 + 2 H2O [RHEA:18257]

Sub-pathway: protoporphyrin-IX from protoporphyrinogen-IX
Step 1 of 1. Genes: hemJ (C7H79_11630, A0A2P7NTJ7)
  protoporphyrinogen IX + 3 A = protoporphyrin IX + 3 AH2 [RHEA:62000]
